Valine, leucine and isoleucine degradation in Pseudoxanthomonas spadix BD a59
Subsystem of EMBL GEMs Pseudoxanthomonas spadix BD a59, a genome-scale metabolic model of Pseudoxanthomonas spadix BD a59. It holds 4 reactions and 3 genes.
The model file names no subsystems; reactions are grouped by the subsystem or pathway that their identifiers have in BiGG, VMH, KEGG or MetaCyc, so a group may be only a fragment of its pathway.

1. 3-hydroxyacyl-CoA dehydratase (3-hydroxyisobutyryl-CoA) (mitochondria) (ECOAH12), EC 4.2.1.17
   H2O + 2-Methylprop-2-enoyl-CoA => (S)-3-Hydroxyisobutyryl-CoA  (cytosol)

2. 2 Methylprop 2 enoyl CoA  2 Methylbut 2 enoyl CoA (ECOAH9ir), EC 4.2.1.17
   H2O + Trans-2-Methylbut-2-enoyl-CoA <=> (S)-3-Hydroxy-2-methylbutyryl-CoA  (cytosol)
   Genes: WP_014159751.1

3. 3 hydroxyacyl CoA dehydrogenase  2 Methylacetoacetyl CoA (HACD9), EC 1.1.1.35
   NAD+ + (S)-3-Hydroxy-2-methylbutyryl-CoA <=> H+ + NADH + 2-Methyl-3-acetoacetyl-CoA  (cytosol)
   Genes: WP_014160885.1

4. 2-Methylacetyl-CoA thiolase (MACCOAT), EC 2.3.1.9
   CoA + 2-Methyl-3-acetoacetyl-CoA => Acetyl-CoA + Propanoyl-CoA  (cytosol)
   Genes: WP_014160886.1

Genes: WP_014159751.1, WP_014160885.1, WP_014160886.1